A KEGG organism pathway
Organism: Mycoplasma mycoides subsp. mycoides izsam_mm5713 (Prokaryotes > Bacteria > Mycoplasmatota > Mycoplasma)
Genes are placed on KEGG's reference pathway by orthology. The organism may not use every step.

Reaction sequence 1:
1. Pyruvate + Thiamin diphosphate => 2-(alpha-Hydroxyethyl)thiamine diphosphate. Pyruvate + Thiamin diphosphate <=> 2-(alpha-Hydroxyethyl)thiamine diphosphate + CO2 (R00014, EC 1.2.4.1). Catalysed by pyruvate dehydrogenase E1 component subunit alpha: pdhA (mycmycITA_00292); pyruvate dehydrogenase E1 component subunit beta: pdhB (mycmycITA_00293).
2. 2-(alpha-Hydroxyethyl)thiamine diphosphate + Enzyme N6-(lipoyl)lysine <=> [Dihydrolipoyllysine-residue acetyltransferase] S-acetyldihydrolipoyllysine + Thiamin diphosphate (R03270, EC 1.2.4.1). Catalysed by pyruvate dehydrogenase E1 component subunit alpha: pdhA; pyruvate dehydrogenase E1 component subunit beta: pdhB.
3. [Dihydrolipoyllysine-residue acetyltransferase] S-acetyldihydrolipoyllysine <=> Acetyl-CoA + Enzyme N6-(dihydrolipoyl)lysine. Acetyl-CoA + Enzyme N6-(dihydrolipoyl)lysine <=> CoA + [Dihydrolipoyllysine-residue acetyltransferase] S-acetyldihydrolipoyllysine (R02569, EC 2.3.1.12). Catalysed by pyruvate dehydrogenase E2 component (dihydrolipoyllysine-residue acetyltransferase): pdhC (mycmycITA_00294).
- Alternative to steps 1-3: Pyruvate => Acetyl-CoA. Pyruvate + CoA + NAD+ <=> Acetyl-CoA + CO2 + NADH + H+ (R00209, EC 1.2.1.104). Catalysed by pyruvate dehydrogenase E1 component subunit alpha: pdhA; pyruvate dehydrogenase E1 component subunit beta: pdhB; dihydrolipoyl dehydrogenase: trxB_1 (mycmycITA_00578), mycmycITA_00295; pyruvate dehydrogenase E2 component (dihydrolipoyllysine-residue acetyltransferase): pdhC.
4. Enzyme N6-(dihydrolipoyl)lysine <=> Enzyme N6-(lipoyl)lysine. Enzyme N6-(dihydrolipoyl)lysine + NAD+ <=> Enzyme N6-(lipoyl)lysine + NADH + H+ (R07618, EC 1.8.1.4). Catalysed by dihydrolipoyl dehydrogenase: trxB_1, mycmycITA_00295.

Reaction sequence 2:
1. Acetyl-CoA <=> Acetyl phosphate. Acetyl-CoA + Orthophosphate <=> CoA + Acetyl phosphate (R00230, EC 2.3.1.8). Catalysed by phosphate acetyltransferase: pta (mycmycITA_00296).
2. Acetyl phosphate <=> Acetate. ATP + Acetate <=> ADP + Acetyl phosphate (R00315, EC 2.7.2.1). Catalysed by acetate kinase: mycmycITA_00297.

Further reactions:
- Phosphoenolpyruvate => Pyruvate. ATP + Pyruvate <=> ADP + Phosphoenolpyruvate (R00200, EC 2.7.1.40). Catalysed by pyruvate kinase: pyk (mycmycITA_00288).
- Phosphoenolpyruvate => Pyruvate. Nucleoside triphosphate + Pyruvate <=> NDP + Phosphoenolpyruvate (R02320, EC 2.7.1.40). Catalysed by pyruvate kinase: pyk.
- (S)-Lactate <=> Pyruvate. (S)-Lactate + NAD+ <=> Pyruvate + NADH + H+ (R00703, EC 1.1.1.27). Catalysed by L-lactate dehydrogenase: ldh (mycmycITA_00566).

Name of this pathway: Pyruvate metabolism - Mycoplasma mycoides subsp. mycoides izsam_mm5713
KEGG pathway mmyi00620
Class: Metabolism > Carbohydrate metabolism

Modules complete in this genome:
- Phosphate acetyltransferase-acetate kinase pathway, acetyl-CoA => acetate (M00579)
- Pyruvate oxidation, pyruvate => acetyl-CoA (M00307)
